One subsystem of EMBL GEMs Selenomonas artemidis DSM 19719, a genome-scale metabolic model of Selenomonas artemidis DSM 19719: 6 reactions and 4 genes.
The model file names no subsystems; reactions are grouped by the subsystem or pathway that their identifiers have in BiGG, VMH, KEGG or MetaCyc, so a group may be only a fragment of its pathway.

1. Aldose reductase (acetol)
   Acetol + H+ + Nicotinamide adenine dinucleotide phosphate - reduced => (S)-Propane-1,2-diol + Nicotinamide adenine dinucleotide phosphate  (cytosol)

2. Oxaloacetate decarboxylase, EC 4.1.1.3
   H+ + Oxaloacetate => CO2 + Pyruvate  (cytosol)
   Genes: WP_009348762.1

3. Pyruvate formate lyase, EC 2.3.1.54
   Coenzyme A + Pyruvate => Acetyl-CoA + Formate  (cytosol)
   Genes: WP_026762735.1 or (WP_026762734.1 and WP_026762735.1)

4. Phosphotransacetylase, EC 2.3.1.8
   Acetyl-CoA + Phosphate <=> Acetyl phosphate + Coenzyme A  (cytosol)

5. Succinyl-CoA:acetate CoA transferase, EC 2.8.3.18
   Acetate + Succinyl-CoA <=> Acetyl-CoA + Succinate  (cytosol)
   Genes: WP_009350218.1

6. Pyruvate synthase
   Coenzyme A + 2 Flavodoxin semi oxidized + Pyruvate => Acetyl-CoA + CO2 + 2 Flavodoxin reduced + H+  (cytosol)

Subsystem: Pyruvate metabolism